# Amino acid metabolism > degradation > threonine > threonine aldolase

Organism: Carpinus fangiana
Source: MapMan bin assignment (PLAZA 5.0)

Genes assigned to this bin (2):
- Cfa006344
- Cfa024416

Identifier: 4.2.5.1
Parent bin: Amino acid metabolism > degradation > threonine
